EMBL GEMs Azorhizobium caulinodans ORS 571: Butanoate metabolism
Organism: Azorhizobium caulinodans ORS 571
5 reactions and 4 genes.
The model file names no subsystems; reactions are grouped by the subsystem or pathway that their identifiers have in BiGG, VMH, KEGG or MetaCyc, so a group may be only a fragment of its pathway.

1. Acetoin dehydrogenase (ACTD), EC 1.1.1.303
   NAD+ + R Acetoin => H+ + NADH + Diacetyl  (cytosol)
   Genes: WP_012170434.1

2. Acetoin dehydrogenase (ACTDa)
   NADP+ + R Acetoin => H+ + NADPH + Diacetyl  (cytosol)
   Genes: WP_012170434.1

3. Butyrate kinase (BUTKr), EC 2.7.2.7
   ATP + Butyrate (n-C4:0) => ADP + Butanoyl phosphate  (cytosol)

4. Phosphate butyryltransferase (PBUTT), EC 2.3.1.19
   Butanoyl-CoA + Phosphate <=> CoA + Butanoyl phosphate  (cytosol)
   Genes: WP_012170946.1

5. HCO3 equilibration reaction (HCO3E), EC 4.2.1.1
   CO2 + H2O <=> H+ + Bicarbonate  (cytosol)
   Genes: WP_012169449.1 or WP_043879135.1 (can also be spontaneous)